A KEGG organism pathway
Organism: Corynebacterium urealyticum DSM 7111 (Prokaryotes > Bacteria > Actinomycetota > Corynebacterium)
The steps and any description are KEGG's general ones. This genome's genes are matched to them by orthology.

Reaction sequence 1 (genes listed for only part of it):
(1) Sulfur-carrier protein => Adenylyl-[sulfur-carrier protein]. Reaction R07459. No gene is listed for this step.
(2) Adenylyl-[sulfur-carrier protein] => Thiocarboxy-[sulfur-carrier protein]. Reaction R07461. No gene is listed for this step.
(3) New starting compound: Glycine => Iminoglycine. Glycine + Oxygen <=> Iminoglycine + Hydrogen peroxide (R07463, EC 1.4.3.19). Catalysed by glycine oxidase: thiO (CU7111_1088).
(4) 1-Deoxy-D-xylulose 5-phosphate + Iminoglycine + Thiocarboxy-[sulfur-carrier protein] => 2-[(2R,5Z)-2-Carboxy-4-methylthiazol-5(2H)-ylidene]ethyl phosphate. 1-Deoxy-D-xylulose 5-phosphate + Iminoglycine + Thiocarboxy-[sulfur-carrier protein] <=> 2-[(2R,5Z)-2-Carboxy-4-methylthiazol-5(2H)-ylidene]ethyl phosphate + Sulfur-carrier protein + 2 H2O (R10247, EC 2.8.1.10). Catalysed by thiazole synthase: thiG (CU7111_1090).
(5) 2-[(2R,5Z)-2-Carboxy-4-methylthiazol-5(2H)-ylidene]ethyl phosphate => 2-(2-Carboxy-4-methylthiazol-5-yl)ethyl phosphate. Reaction R09977. No gene is listed for this step.
(6) New starting compound: Aminoimidazole ribotide => 4-Amino-2-methyl-5-(phosphooxymethyl)pyrimidine. Aminoimidazole ribotide + S-Adenosyl-L-methionine <=> 4-Amino-2-methyl-5-(phosphooxymethyl)pyrimidine + 5'-Deoxyadenosine + L-Methionine + Formate + CO (R03472, EC 4.1.99.17). Catalysed by phosphomethylpyrimidine synthase: thiC (CU7111_1085).
(7) 4-Amino-2-methyl-5-(phosphooxymethyl)pyrimidine => 4-Amino-5-hydroxymethyl-2-methylpyrimidine diphosphate. ATP + 4-Amino-2-methyl-5-(phosphooxymethyl)pyrimidine <=> ADP + 4-Amino-5-hydroxymethyl-2-methylpyrimidine diphosphate (R04509, EC 2.7.4.7). Catalysed by hydroxymethylpyrimidine/phosphomethylpyrimidine kinase: thiD (CU7111_0373).
(8) 4-Amino-5-hydroxymethyl-2-methylpyrimidine diphosphate + 2-(2-Carboxy-4-methylthiazol-5-yl)ethyl phosphate => Thiamin monophosphate. 4-Amino-5-hydroxymethyl-2-methylpyrimidine diphosphate + 2-(2-Carboxy-4-methylthiazol-5-yl)ethyl phosphate <=> Thiamin monophosphate + Diphosphate + CO2 (R10712, EC 2.5.1.3). Catalysed by thiamine-phosphate pyrophosphorylase: CU7111_1086.
(9) Thiamin monophosphate => Thiamin diphosphate. ATP + Thiamin monophosphate <=> ADP + Thiamin diphosphate (R00617, EC 2.7.4.16). Catalysed by thiamine-monophosphate kinase: thiL (CU7111_0767).

Reaction sequence 2 (genes listed for only part of it):
(1) 5-(2-Hydroxyethyl)-4-methylthiazole => 4-Methyl-5-(2-phosphooxyethyl)thiazole. Reaction R04448. No gene is listed for this step.
(2) New starting compound: 4-Amino-5-hydroxymethyl-2-methylpyrimidine => 4-Amino-2-methyl-5-(phosphooxymethyl)pyrimidine. ATP + 4-Amino-5-hydroxymethyl-2-methylpyrimidine <=> ADP + 4-Amino-2-methyl-5-(phosphooxymethyl)pyrimidine (R03471, EC 2.7.1.49). Catalysed by hydroxymethylpyrimidine/phosphomethylpyrimidine kinase: thiD.
(3) 4-Amino-2-methyl-5-(phosphooxymethyl)pyrimidine => 4-Amino-5-hydroxymethyl-2-methylpyrimidine diphosphate. Reaction R04509 (thiD), as in step 7 of reaction sequence 1.
(4) 4-Amino-5-hydroxymethyl-2-methylpyrimidine diphosphate + 4-Methyl-5-(2-phosphooxyethyl)thiazole => Thiamin monophosphate. 4-Amino-5-hydroxymethyl-2-methylpyrimidine diphosphate + 4-Methyl-5-(2-phosphooxyethyl)thiazole <=> Diphosphate + Thiamin monophosphate (R03223, EC 2.5.1.3). Catalysed by thiamine-phosphate pyrophosphorylase: CU7111_1086.

Further reactions:
  Thiamin monophosphate => Thiamine. Thiamin monophosphate + H2O <=> Thiamine + Orthophosphate (R02135, EC 3.1.3.100). Catalysed by ribosome biogenesis GTPase / thiamine phosphate phosphatase: CU7111_0482.
  Thiamin diphosphate => Thiamin monophosphate. Thiamin diphosphate + H2O <=> Thiamin monophosphate + Orthophosphate (R00615, EC 3.6.1.-). Catalysed by ribosome biogenesis GTPase / thiamine phosphate phosphatase: CU7111_0482.
  Thiamin diphosphate => Thiamin triphosphate. Thiamin diphosphate + ADP <=> Thiamin triphosphate + AMP (R11319, EC 2.7.4.3). Catalysed by adenylate kinase: adk (CU7111_0350).
  D-Glyceraldehyde 3-phosphate + Pyruvate => 1-Deoxy-D-xylulose 5-phosphate. Pyruvate + D-Glyceraldehyde 3-phosphate <=> 1-Deoxy-D-xylulose 5-phosphate + CO2 (R05636, EC 2.2.1.7). Catalysed by 1-deoxy-D-xylulose-5-phosphate synthase: dxs (CU7111_0895).
  [Enzyme]-cysteine + L-Cysteine => [Enzyme]-S-sulfanylcysteine. [Enzyme]-cysteine + L-Cysteine <=> [Enzyme]-S-sulfanylcysteine + L-Alanine (R07460, EC 2.8.1.7). Catalysed by cysteine desulfurase: iscS2 (CU7111_0715), iscS1 (CU7111_0075).

Name of this pathway: Thiamine metabolism - Corynebacterium urealyticum DSM 7111
KEGG pathway cua00730
Class: Metabolism > Metabolism of cofactors and vitamins
